Organism: Sus scrofa

Inferred computationally, by protein orthology, from the curated human pathway; names of forms and residue numbers follow that pathway's proteins.

Steps:

Step 1: NPC1L1 binds ezetimibe
Inputs: EZE [extracellular region] + NPC1L1-1 [plasma membrane]
Outputs: NPC1L1:ezetimibe [plasma membrane]
Where:
  EZE = ezetimibe [Guide to Pharmacology:6816]
  NPC1L1:ezetimibe = complex of EZE, NPC1L1-1
Evidence (PubMed): 15928087, 18187582

Participating genes (1): NPC1L1

Pathway: Intestinal lipid absorption
Reactome R-SSC-8963678; GO: intestinal lipid absorption (GO:0098856)

Parent pathway: Intestinal absorption

Evidence (PubMed): 15173162